Organism: Nannocystis poenicansa FL3, genome GCF_026965555.1 (Myxococcota); 4 of 4 orthologous groups of one pathway present.

- ProB, Glutamate 5-kinase (COG0263; EC 2.7.2.11): O0S08_RS01305 (WP_269037105.1, 387 aa)
  L-glutamate + ATP = L-glutamyl 5-phosphate + ADP
- ProA, Gamma-glutamyl phosphate reductase (COG0014; EC 1.2.1.41): O0S08_RS01310 (WP_269037106.1, 443 aa)
  L-glutamate 5-semialdehyde + phosphate + NADP(+) = L-glutamyl 5-phosphate + NADPH + H(+)
- ProC, Pyrroline-5-carboxylate reductase (COG0345; EC 1.5.1.2): O0S08_RS47750 (WP_269036233.1, 277 aa)
  (1) L-proline + NAD(+) = (S)-1-pyrroline-5-carboxylate + NADH + 2 H(+). (2) L-proline + NADP(+) = (S)-1-pyrroline-5-carboxylate + NADPH + 2 H(+)
- OCDMu, Ornithine cyclodeaminase (COG2423; EC 4.3.1.12): O0S08_RS50965 (WP_269036843.1, 334 aa)
  L-ornithine = L-proline + NH4(+)

Pathway or system: Proline biosynthesis.
